# Nicotinate and nicotinamide metabolism - Plautia stali symbiont
KEGG pathway psts00760
Organism: Plautia stali symbiont (Prokaryotes > Bacteria > Enterobacteria > unclassified Enterobacteriaceae)
Projected from a reference pathway through KEGG orthologs, so not all of it need apply to this organism.
Only part of this genome's gene assignments is listed here.
Class: Metabolism > Metabolism of cofactors and vitamins

## NAD biosynthesis, aspartate => quinolinate => NAD (module M00115, complete in this genome)
1) L-Aspartate => Iminoaspartate. L-Aspartate + Oxygen <=> Iminoaspartate + Hydrogen peroxide (R00481, EC 1.4.3.16). Catalysed by L-aspartate oxidase: E05_27340.
2) Iminoaspartate => Quinolinate. Quinolinate + 2 H2O + Orthophosphate <=> Iminoaspartate + Glycerone phosphate (R04292, EC 2.5.1.72). Catalysed by quinolinate synthase: E05_08390.
3) Quinolinate => Nicotinate D-ribonucleotide. Nicotinate D-ribonucleotide + Diphosphate + CO2 <=> Quinolinate + 5-Phospho-alpha-D-ribose 1-diphosphate (R03348, EC 2.4.2.19). Catalysed by nicotinate-nucleotide pyrophosphorylase (carboxylating): E05_02270.
4) Nicotinate D-ribonucleotide <=> Deamino-NAD+. ATP + Nicotinate D-ribonucleotide <=> Diphosphate + Deamino-NAD+ (R03005, EC 2.7.7.1, 2.7.7.18). Catalysed by nicotinate-nucleotide adenylyltransferase: E05_07630; HTH-type transcriptional regulator, transcriptional repressor of NAD biosynthesis genes: E05_33930.
5) Deamino-NAD+ => NAD+. ATP + Deamino-NAD+ + Ammonia <=> AMP + Diphosphate + NAD+ (R00189, EC 6.3.1.5). Catalysed by NAD+ synthase: E05_12150.

## Further reactions
* Succinate semialdehyde => Succinate. Succinate semialdehyde + NAD+ + H2O <=> Succinate + NADH + H+ (R00713, EC 1.2.1.16). Catalysed by succinate-semialdehyde dehydrogenase / glutarate-semialdehyde dehydrogenase: E05_11330, gabd3 (E05_29550), gabD (E05_42590).
* Succinate semialdehyde => Succinate. Succinate semialdehyde + NADP+ + H2O <=> Succinate + NADPH + H+ (R00714, EC 1.2.1.16, 1.2.1.79). Catalysed by succinate-semialdehyde dehydrogenase / glutarate-semialdehyde dehydrogenase: E05_11330, gabd3, gabD.
* Nicotinate D-ribonucleotide <=> Nicotinate. Nicotinate D-ribonucleotide + Diphosphate + ADP + Orthophosphate <=> Nicotinate + 5-Phospho-alpha-D-ribose 1-diphosphate + ATP + H2O + H+ (R01724, EC 6.3.4.21). Catalysed by nicotinate phosphoribosyltransferase: E05_10820.
* Nicotinate D-ribonucleotide => Nicotinate D-ribonucleoside. Nicotinate D-ribonucleotide + H2O <=> Nicotinate D-ribonucleoside + Orthophosphate (R03346, EC 3.1.3.5). Catalysed by 5'-nucleotidase: E05_07820; 5'-nucleotidase / UDP-sugar diphosphatase: E05_48200.
* Nicotinate D-ribonucleoside <=> Nicotinate. Nicotinate D-ribonucleoside + Orthophosphate <=> Nicotinate + alpha-D-Ribose 1-phosphate + H+ (R02295, EC 2.4.2.1). Catalysed by purine-nucleoside phosphorylase: deoD (E05_50740).
* Deamino-NAD+ => Nicotinate D-ribonucleotide. Deamino-NAD+ + H2O <=> AMP + Nicotinate D-ribonucleotide (R03004, EC 3.6.1.22, 3.6.1.9). Catalysed by NAD+ diphosphatase: E05_00870; nucleoside triphosphate diphosphatase: E05_46150.
* Nicotinamide => Nicotinate. Nicotinamide + H2O <=> Nicotinate + Ammonia (R01268, EC 3.5.1.19). Catalysed by nicotinamidase/pyrazinamidase: ydjB (E05_15730).
* NAD+ => Nicotinamide D-ribonucleotide. NAD+ + H2O <=> AMP + Nicotinamide D-ribonucleotide (R00103, EC 3.6.1.22, 3.6.1.9). Catalysed by NAD+ diphosphatase: E05_00870; nucleoside triphosphate diphosphatase: E05_46150.
* Nicotinamide D-ribonucleotide <=> NAD+. ATP + Nicotinamide D-ribonucleotide <=> Diphosphate + NAD+ (R00137, EC 2.7.7.1, 2.7.7.18). Catalysed by nicotinate-nucleotide adenylyltransferase: E05_07630; HTH-type transcriptional regulator, transcriptional repressor of NAD biosynthesis genes: E05_33930.
* NAD+ => NADP+. ATP + NAD+ <=> ADP + NADP+ (R00104, EC 2.7.1.23). Catalysed by NAD+ kinase: E05_27280.
* NAD+ <=> NADP+. NADPH + NAD+ <=> NADP+ + NADH (R00112, EC 1.6.1.1). Catalysed by NAD(P) transhydrogenase: E05_31310.
* NAD+ => Nicotinamide. NAD+ + Histone N6-acetyl-L-lysine + H2O <=> Nicotinamide + Histone-L-lysine + O-Acetyl-ADP-ribose + H+ (R10633, EC 2.3.1.286). Catalysed by NAD-dependent protein deacetylase/lipoamidase: cobB (E05_36530).
* NAD+ => Nicotinamide. NAD+ + Protein N6-acetyl-L-lysine + H2O <=> Nicotinamide + Protein lysine + O-Acetyl-ADP-ribose + H+ (R10634, EC 2.3.1.286). Catalysed by NAD-dependent protein deacetylase/lipoamidase: cobB.
* NAD+ <=> NADP+. NADPH + NAD+ + H+ <=> NADP+ + NADH + H+ (R13176, EC 7.1.1.1). Catalysed by proton-translocating NAD(P)+ transhydrogenase subunit alpha: pntA (E05_16880); proton-translocating NAD(P)+ transhydrogenase subunit beta: E05_16870.
* Nicotinamide D-ribonucleotide => Nicotinate D-ribonucleotide. Nicotinamide D-ribonucleotide + H2O <=> Nicotinate D-ribonucleotide + Ammonia (R02322, EC 3.5.1.42). Catalysed by nicotinamide-nucleotide amidase: E05_32720.
* Nicotinamide D-ribonucleotide => Nicotinamide-beta-riboside. Nicotinamide D-ribonucleotide + H2O <=> Nicotinamide-beta-riboside + Orthophosphate (R02323, EC 3.1.3.5). Catalysed by 5'-nucleotidase: E05_07820; 5'-nucleotidase / UDP-sugar diphosphatase: E05_48200.
* Nicotinamide-beta-riboside <=> Nicotinamide. Nicotinamide-beta-riboside + Orthophosphate <=> Nicotinamide + alpha-D-Ribose 1-phosphate (R02294, EC 2.4.2.1). Catalysed by purine-nucleoside phosphorylase: deoD.
* Nicotinamide-beta-riboside => Nicotinamide D-ribonucleotide. ATP + Nicotinamide-beta-riboside <=> ADP + Nicotinamide D-ribonucleotide (R02324, EC 2.7.1.22). Catalysed by HTH-type transcriptional regulator, transcriptional repressor of NAD biosynthesis genes: E05_33930.

## Modules complete in this genome
* NAD biosynthesis, aspartate => quinolinate => NAD (M00115)
